Glycine, serine, alanine, and threonine metabolism in Pantoea agglomerans 4
Subsystem of AGORA2 Pantoea agglomerans 4, a genome-scale metabolic model of Pantoea agglomerans 4, version 2.01. It holds 23 reactions and 27 genes.
Reactions are grouped by the subsystem they have in other AGORA2 strains.

- L-aspartate + ATP => 4-Phospho-L-aspartate + ADP in the cytoplasm. aspartate kinase, irreversible, encoded by Pantoea_agglomerans_4__.RAST.CDS.17 or Pantoea_agglomerans_4__.RAST.CDS.705 or Pantoea_agglomerans_4__.RAST.CDS.366.
- L-Aspartate 4-semialdehyde + NADP+ + phosphate <=> 4-Phospho-L-aspartate + H+ + NADPH in the cytoplasm. aspartate-semialdehyde dehydrogenase (EC 1.2.1.11), encoded by Pantoea_agglomerans_4__.RAST.CDS.3578.
- Choline + NAD+ => betaine aldehyde + H+ + NADH in the cytoplasm. choline dehydrogenase (EC 1.1.1.-, 1.1.1.1), encoded by Pantoea_agglomerans_4__.RAST.CDS.2257.
- betaine aldehyde + H2O + NAD+ => glycine betaine + 2 H+ + NADH in the cytoplasm. betaine-aldehyde dehydrogenase (EC 1.2.1.8), encoded by Pantoea_agglomerans_4__.RAST.CDS.2256.
- betaine aldehyde + H2O + NADP+ => glycine betaine + 2 H+ + NADPH in the cytoplasm. betaine-aldehyde dehydrogenase (EC 1.2.1.8), encoded by Pantoea_agglomerans_4__.RAST.CDS.2256.
- L-homoserine + NAD+ <=> L-Aspartate 4-semialdehyde + H+ + NADH in the cytoplasm. homoserine dehydrogenase (NADH) (EC 1.1.1.3), encoded by Pantoea_agglomerans_4__.RAST.CDS.705 or Pantoea_agglomerans_4__.RAST.CDS.17.
- L-homoserine + NADP+ <=> L-Aspartate 4-semialdehyde + H+ + NADPH in the cytoplasm. homoserine dehydrogenase (NADPH) (EC 1.1.1.3), encoded by Pantoea_agglomerans_4__.RAST.CDS.17 or Pantoea_agglomerans_4__.RAST.CDS.705.
- ATP + L-homoserine => ADP + H+ + O-phosphonato-L-homoserine(2-) in the cytoplasm. homoserine kinase (EC 2.7.1.39), encoded by Pantoea_agglomerans_4__.RAST.CDS.706.
- H2O + O-phosphonato-L-homoserine(2-) => phosphate + L-threonine in the cytoplasm. Threonine Synthase (EC 4.2.3.1), encoded by Pantoea_agglomerans_4__.RAST.CDS.707.
- L-threonine => Acetaldehyde + Glycine in the cytoplasm. Threonine aldolase, encoded by Pantoea_agglomerans_4__.RAST.CDS.1359.
- Glycine + H+ + Lipoylprotein => S-Aminomethyldihydrolipoylprotein + CO2 in the cytoplasm. glycine-cleavage complex (EC 1.4.4.2), encoded by Pantoea_agglomerans_4__.RAST.CDS.3124.
- S-Aminomethyldihydrolipoylprotein + 5,6,7,8-Tetrahydrofolate => Dihydrolipolprotein + 5,10-Methylenetetrahydrofolate + Ammonium in the cytoplasm. glycine cleavage complex (EC 2.1.2.10), encoded by Pantoea_agglomerans_4__.RAST.CDS.3126 and Pantoea_agglomerans_4__.RAST.CDS.3125.
- Dihydrolipolprotein + NAD+ => H+ + Lipoylprotein + NADH in the cytoplasm. glycine-cleavage complex (EC 1.8.1.4), encoded by (Pantoea_agglomerans_4__.RAST.CDS.3125 and Pantoea_agglomerans_4__.RAST.CDS.3124) or (unknown gene and Pantoea_agglomerans_4__.RAST.CDS.3125 and unknown gene).
- Acetyl-CoA + Glycine => L-2-amino-3-oxobutanoic acid + CoA in the cytoplasm. glycine C-acetyltransferase irreversible, encoded by Pantoea_agglomerans_4__.RAST.CDS.55.
- NAD+ + L-threonine => L-2-amino-3-oxobutanoic acid + H+ + NADH in the cytoplasm. L-threonine dehydrogenase (EC 1.1.1.103), encoded by Pantoea_agglomerans_4__.RAST.CDS.4580 or Pantoea_agglomerans_4__.RAST.CDS.54.
- L-threonine => 2-Oxobutanoate + Ammonium in the cytoplasm. L-Threonine Deaminase (EC 4.3.1.19), encoded by Pantoea_agglomerans_4__.RAST.CDS.4260 or Pantoea_agglomerans_4__.RAST.CDS.3714.
- 3-Phospho-D-glycerate + NAD+ <=> 3-phosphonatooxypyruvate(3-) + H+ + NADH in the cytoplasm. 3-Phospho-D-glycerateNAD+ 2-oxidoreductase (EC 1.1.1.95), encoded by Pantoea_agglomerans_4__.RAST.CDS.4188 or Pantoea_agglomerans_4__.RAST.CDS.3671 or Pantoea_agglomerans_4__.RAST.CDS.3134 or Pantoea_agglomerans_4__.RAST.CDS.2483.
- 3-phosphonatooxypyruvate(3-) + L-glutamate => 2-Oxoglutarate + O-Phospho-L-serine in the cytoplasm. Phosphoserine Transaminase (EC 2.6.1.52), encoded by Pantoea_agglomerans_4__.RAST.CDS.1381.
- H2O + O-Phospho-L-serine => phosphate + L-serine in the cytoplasm. Phosphoserine Phosphatase (L-Serine) (EC 3.1.3.3), encoded by Pantoea_agglomerans_4__.RAST.CDS.1335 or Pantoea_agglomerans_4__.RAST.CDS.675.
- L-serine + 5,6,7,8-Tetrahydrofolate => Glycine + H2O + 5,10-Methylenetetrahydrofolate in the cytoplasm. glycine hydroxymethyltransferase, encoded by Pantoea_agglomerans_4__.RAST.CDS.2916.
- Pyruvate + L-serine <=> L-alanine + 3-hydroxypyruvate in the cytoplasm. serine-pyruvate aminotransferase (EC 2.6.1.51), encoded by Pantoea_agglomerans_4__.RAST.CDS.895 and Pantoea_agglomerans_4__.RAST.CDS.895.
- H+ + 3-hydroxypyruvate + NADH <=> D-glycerate + NAD+ in the cytoplasm. glycerate dehydrogenase (EC 1.1.1.29), encoded by Pantoea_agglomerans_4__.RAST.CDS.4156.
- H+ + 3-hydroxypyruvate + NADPH <=> D-glycerate + NADP+ in the cytoplasm. Glycerate dehydrogenase (NADP) (EC 1.1.1.79, 1.1.1.81), encoded by Pantoea_agglomerans_4__.RAST.CDS.4156.